Organism: Solanum tuberosum
Source: MapMan bin assignment (Mercator4 v7, UniTato)

1 (1):
Soltu.DM.08G013400

2 (1):
Soltu.DM.02G020350

3 (2):
Soltu.DM.05G023290, Soltu.DM.12G001860

Lipoamide-containing component *(H-protein) (3):
Soltu.DM.06G018440 Soltu.DM.02G011610 Soltu.DM.08G001230

MapMan bin: Photosynthesis > photorespiration > glycine decarboxylase complex
Identifier: 1.3.4
Parent bin: Photosynthesis > photorespiration
Child terms with annotated genes: 1 > 3 > 4 > 1 (1); 1 > 3 > 4 > 2 (1); 1 > 3 > 4 > 3 (2); Photosynthesis > photorespiration > glycine decarboxylase complex > lipoamide-containing component *(H-protein) (3)
